Organism: Eragrostis curvula
Source: MapMan bin assignment (PLAZA 5.0)

Shared ATPase component (2):
EJB05_30475, EJB05_33869

Complex (6):
EJB05_29525, EJB05_53945, EJB05_28069, EJB05_43724, EJB05_56721, EJB05_10712

Complex (10):
EJB05_14777, EJB05_17494, EJB05_23452, EJB05_23467, EJB05_23468, EJB05_28006, EJB05_28027, EJB05_36520, EJB05_43155, EJB05_48839

Complex (8):
EJB05_03983, EJB05_14816, EJB05_21281, EJB05_23980, EJB05_27258, EJB05_31143, EJB05_37882, EJB05_54286

MapMan bin: Chromatin organisation > nucleosome remodeling > ISWI chromatin remodeling complexes
Identifier: 12.4.2
Parent bin: Chromatin organisation > nucleosome remodeling
Child terms with annotated genes: Chromatin organisation > nucleosome remodeling > ISWI chromatin remodeling complexes > shared ATPase component (CHR11/CHR17) (2); Chromatin organisation > nucleosome remodeling > ISWI chromatin remodeling complexes > ISWI-CDM complex (6); Chromatin organisation > nucleosome remodeling > ISWI chromatin remodeling complexes > ISWI-CRA complex (10); Chromatin organisation > nucleosome remodeling > ISWI chromatin remodeling complexes > ISWI-CDD complex (8)
